Lj0g3v0282379 targets
Lotus japonicus, PlantRegMap

Method: promoter motif matches that lie in conserved elements or pass the FunTFBS conservation filter

Targets with a functional binding site (FunTFBS) (71):
Lj0g3v0003019, Lj0g3v0019829, Lj0g3v0036969, Lj0g3v0091839, Lj0g3v0105979, Lj0g3v0142839, Lj0g3v0148169, Lj0g3v0163249, Lj0g3v0215569, Lj0g3v0217419, Lj0g3v0243899, Lj0g3v0253319, Lj0g3v0253329, Lj0g3v0253339, Lj0g3v0254549, Lj0g3v0284359, Lj0g3v0289799, Lj0g3v0316319, Lj0g3v0350599, Lj0g3v0359059, Lj1g3v0162420, Lj1g3v1076690, Lj1g3v1787890, Lj1g3v1878490, Lj1g3v2300850,
Lj1g3v3182330, Lj1g3v3317390, Lj1g3v4579410, Lj1g3v4591180, Lj1g3v5060720, Lj2g3v0724260, Lj2g3v2555880, Lj2g3v3022930, Lj2g3v3339610, Lj3g3v0002140, Lj3g3v0613700, Lj3g3v0613710, Lj3g3v0938020, Lj3g3v0966230, Lj3g3v1011120, Lj3g3v1101830, Lj3g3v1101840, Lj3g3v1933120, Lj3g3v2517630, Lj3g3v3475600, Lj3g3v3639470, Lj4g3v0212070, Lj4g3v0212100, Lj4g3v0212920, Lj4g3v0212970,
Lj4g3v0212980, Lj4g3v0213350, Lj4g3v0213370, Lj4g3v0213380, Lj4g3v0333650, Lj4g3v0451330, Lj4g3v0486190, Lj4g3v1389290, Lj4g3v1759390, Lj4g3v2093710, Lj4g3v2093720, Lj4g3v2374920, Lj4g3v2882080, Lj4g3v3014490, Lj5g3v0279120, Lj5g3v0614860, Lj5g3v1014710, Lj5g3v1772530, Lj6g3v1706120, Lj6g3v1786740, Lj6g3v2192090

Targets with a motif in a conserved element (367):
Lj0g3v0003559, Lj0g3v0003579, Lj0g3v0003589, Lj0g3v0003599, Lj0g3v0003619, Lj0g3v0003629, Lj0g3v0003699, Lj0g3v0009849, Lj0g3v0013269, Lj0g3v0013879, Lj0g3v0017159, Lj0g3v0017169, Lj0g3v0018409, Lj0g3v0021329, Lj0g3v0026939, Lj0g3v0027029, Lj0g3v0027039, Lj0g3v0027049, Lj0g3v0028849, Lj0g3v0028859, Lj0g3v0028889, Lj0g3v0028909, Lj0g3v0029279, Lj0g3v0029289, Lj0g3v0029299,
Lj0g3v0029869, Lj0g3v0029879, Lj0g3v0029899, Lj0g3v0030189, Lj0g3v0049109, Lj0g3v0056779, Lj0g3v0056989, Lj0g3v0062149, Lj0g3v0065189, Lj0g3v0073509, Lj0g3v0080579, Lj0g3v0088269, Lj0g3v0105479, Lj0g3v0106989, Lj0g3v0107009, Lj0g3v0117629, Lj0g3v0117639, Lj0g3v0131309, Lj0g3v0134509, Lj0g3v0149239, Lj0g3v0154849, Lj0g3v0164159, Lj0g3v0186669, Lj0g3v0189289, Lj0g3v0189379,
Lj0g3v0189389, Lj0g3v0189399, Lj0g3v0195859, Lj0g3v0234439, Lj0g3v0237139, Lj0g3v0239719, Lj0g3v0239729, Lj0g3v0240179, Lj0g3v0252009, Lj0g3v0252029, Lj0g3v0252049, Lj0g3v0257439, Lj0g3v0270689, Lj0g3v0274529, Lj0g3v0282109, Lj0g3v0282949, Lj0g3v0283859, Lj0g3v0286429, Lj0g3v0288919, Lj0g3v0288979, Lj0g3v0289579, Lj0g3v0290589, Lj0g3v0290659, Lj0g3v0291119, Lj0g3v0291689,
Lj0g3v0292399, Lj0g3v0293639, Lj0g3v0293799, Lj0g3v0294869, Lj0g3v0295059, Lj0g3v0296159, Lj0g3v0296209, Lj0g3v0296329, Lj0g3v0297069, Lj0g3v0297319, Lj0g3v0298299, Lj0g3v0298999, Lj0g3v0299409, Lj0g3v0299679, Lj0g3v0299719, Lj0g3v0300739, Lj0g3v0301169, Lj0g3v0301279, Lj0g3v0301289, Lj0g3v0301539, Lj0g3v0301949, Lj0g3v0303389, Lj0g3v0304929, Lj0g3v0305129, Lj0g3v0305289,
Lj0g3v0305489, Lj0g3v0305499, Lj0g3v0305789, Lj0g3v0305949, Lj0g3v0310319, Lj0g3v0310399, Lj0g3v0311899, Lj0g3v0313119, Lj0g3v0313559, Lj0g3v0313869, Lj0g3v0314139, Lj0g3v0314189, Lj0g3v0315519, Lj0g3v0315769, Lj0g3v0316379, Lj0g3v0317129, Lj0g3v0319259, Lj0g3v0319609, Lj0g3v0319819, Lj0g3v0319849, Lj0g3v0322639, Lj0g3v0322689, Lj0g3v0324239, Lj0g3v0324309, Lj0g3v0324459,
Lj0g3v0324609, Lj0g3v0324699, Lj0g3v0324769, Lj0g3v0326149, Lj0g3v0326269, Lj0g3v0326889, Lj0g3v0327609, Lj0g3v0327829, Lj0g3v0327849, Lj0g3v0327929, Lj0g3v0328149, Lj0g3v0329429, Lj0g3v0329739, Lj0g3v0329829, Lj0g3v0329839, Lj0g3v0330199, Lj0g3v0330579, Lj0g3v0332059, Lj0g3v0332369, Lj0g3v0332769, Lj0g3v0332779, Lj0g3v0332789, Lj0g3v0332809, Lj0g3v0332819, Lj0g3v0332829,
Lj0g3v0333469, Lj0g3v0333599, Lj0g3v0333959, Lj0g3v0335659, Lj0g3v0336049, Lj0g3v0336289, Lj0g3v0336569, Lj0g3v0336729, Lj0g3v0336819, Lj0g3v0337989, Lj0g3v0338869, Lj0g3v0339199, Lj0g3v0339389, Lj0g3v0339429, Lj0g3v0339539, Lj0g3v0340009, Lj0g3v0340319, Lj0g3v0340899, Lj0g3v0341059, Lj0g3v0341839, Lj0g3v0342309, Lj0g3v0344509, Lj0g3v0344789, Lj0g3v0345359, Lj0g3v0347009,
Lj0g3v0347979, Lj0g3v0348009, Lj0g3v0348119, Lj0g3v0348459, Lj0g3v0348509, Lj0g3v0349129, Lj0g3v0349579, Lj0g3v0349729, Lj0g3v0350019, Lj0g3v0350649, Lj0g3v0350709, Lj0g3v0350959, Lj0g3v0350989, Lj0g3v0351519, Lj0g3v0352499, Lj0g3v0352519, Lj0g3v0352529, Lj0g3v0352589, Lj0g3v0353239, Lj0g3v0353759, Lj0g3v0354259, Lj0g3v0354569, Lj0g3v0355099, Lj0g3v0355719, Lj0g3v0355739,
Lj0g3v0356449, Lj0g3v0356749, Lj0g3v0356769, Lj0g3v0356979, Lj0g3v0356989, Lj0g3v0357039, Lj0g3v0357049, Lj0g3v0357699, Lj0g3v0357789, Lj0g3v0357889, Lj0g3v0357919, Lj0g3v0357939, Lj0g3v0357949, Lj0g3v0358189, Lj0g3v0358699, Lj0g3v0360149, Lj0g3v0360159, Lj0g3v0360179, Lj0g3v0360189, Lj0g3v0361009, Lj0g3v0361019, Lj0g3v0361619, Lj0g3v0362449, Lj0g3v0362719, Lj0g3v0362909,
Lj0g3v0362909.4, Lj0g3v0362909.5, Lj0g3v0362979, Lj1g3v0094980, Lj1g3v0095010, Lj1g3v0095040, Lj1g3v0129560, Lj1g3v0129570, Lj1g3v0246870, Lj1g3v1147610, Lj1g3v1316900, Lj1g3v1559010, Lj1g3v1788080, Lj1g3v1798600, Lj1g3v2036740, Lj1g3v2156590, Lj1g3v2372290, Lj1g3v2418700, Lj1g3v2444980, Lj1g3v2581080, Lj1g3v2584560, Lj1g3v2964780, Lj1g3v3384680, Lj1g3v3476140, Lj1g3v3716370,
Lj1g3v3716380, Lj1g3v3835410, Lj1g3v3835520, Lj1g3v4551240, Lj1g3v4692950, Lj1g3v4807580, Lj1g3v4865380, Lj1g3v4955230, Lj1g3v4955240, Lj1g3v5034840, Lj1g3v5060610, Lj2g3v0435510, Lj2g3v0621590, Lj2g3v0621850, Lj2g3v0856540, Lj2g3v1019880, Lj2g3v1415080, Lj2g3v1425540, Lj2g3v1451700, Lj2g3v1613140, Lj2g3v1647790, Lj2g3v1649160, Lj2g3v1659470, Lj2g3v1757360, Lj2g3v2125450,
Lj2g3v2125460, Lj2g3v2556910, Lj2g3v2560000, Lj2g3v2646170, Lj2g3v2866110, Lj2g3v2971700, Lj2g3v3260100, Lj3g3v0420610, Lj3g3v0965770, Lj3g3v0965780, Lj3g3v1113600, Lj3g3v1238870, Lj3g3v1451440, Lj3g3v2098130, Lj3g3v2315220, Lj3g3v2320500, Lj3g3v2443170, Lj3g3v2661970, Lj3g3v2661980, Lj3g3v2995640, Lj3g3v3120830, Lj3g3v3639640, Lj4g3v0149020, Lj4g3v0268720, Lj4g3v0268730,
Lj4g3v0424250, Lj4g3v0473680, Lj4g3v0473690, Lj4g3v0484100, Lj4g3v0484110, Lj4g3v0486250, Lj4g3v0831020, Lj4g3v0938830, Lj4g3v1155580, Lj4g3v1223600, Lj4g3v1583840, Lj4g3v1876860, Lj4g3v1983370, Lj4g3v1983560, Lj4g3v2094880, Lj4g3v2140200, Lj4g3v2214800, Lj4g3v2298220, Lj4g3v2375010, Lj4g3v2539230, Lj4g3v2539240, Lj4g3v2539260, Lj4g3v2539290, Lj4g3v2949860, Lj4g3v2949870,
Lj4g3v2949890, Lj4g3v2949920, Lj4g3v3014170, Lj4g3v3071640, Lj4g3v3081750, Lj4g3v3110660, Lj4g3v3111700, Lj5g3v0089470, Lj5g3v0089490, Lj5g3v0471400, Lj5g3v0642690, Lj5g3v0642700, Lj5g3v0642730, Lj5g3v0642740, Lj5g3v0724730, Lj5g3v0838850, Lj5g3v0845600, Lj5g3v0890580, Lj5g3v1530040, Lj5g3v1654150, Lj5g3v1712600, Lj5g3v1875230, Lj5g3v1903690, Lj5g3v2027210, Lj5g3v2046070,
Lj5g3v2291210, Lj5g3v2291220, Lj5g3v2291230, Lj5g3v2291250, Lj6g3v0390140, Lj6g3v0423840, Lj6g3v0551670, Lj6g3v0609650, Lj6g3v0610940, Lj6g3v0920070, Lj6g3v0920470, Lj6g3v1093300, Lj6g3v1211780, Lj6g3v1692430, Lj6g3v1949710, Lj6g3v2019770, Lj6g3v2222130
